EMBL GEMs Tenacibaculum soleae UCD KL19: Exchange and demand reactions
Organism: Tenacibaculum soleae UCD KL19
116 reactions.

Boundary reactions, extracellular space, both ways: H2O; H+; L-Leucine; 3-Oxoadipate; 4-Aminobenzoate; L-Alanine; Chloride; Acetaldehyde; Acetate; Choline; Phosphate; Adenosine; Ammonium; L-Malate; D-Alanyl-D-alanine; L-Asparagine; L-Cysteine; D-Alanine; L-Glutamine; Glycine; Cys-Gly; Fe3+; L-Lysine; L-Aspartate; Arsenite; Arsenate; Potassium; L-Proline; Methanol; Butyrate (n-C4:0); Calcium; Choline sulfate; Citrate; Magnesium; Mn2+; Co2+; Zinc; Formate; Oxalate; CO2; Cu2+; O2; L-Glutamate; Cytidine; Deoxyadenosine; Decanoate (n-C10:0); Deoxycytidine; Dimethyl sulfide; Dimethyl sulfoxide; D-Serine; Deoxyuridine; Phosphoethanolamine KDO(2)-lipid (A); Ethanolamine; Ethanol; H2; Fe2+; Fe(III)hydroxamate; Fe(III)hydoxamate, unloaded; Enterochelin; Fe-enterobactin; Sn-Glycero-3-phosphocholine; Glycerophosphoglycerol; Sn-Glycero-3-phospho-1-inositol; Glycerophosphoserine; Galactitol; Reduced glutathione; D-Glucuronate; D-Glyceraldehyde; Glycine betaine; Glycolate; Glycerol; 4-Amino-4-deoxy-L-arabinose modified core oligosaccharide lipid A (G. metallireducens, variant 2); Oxidized glutathione; Hydrogen peroxide; Guanine; Hydrogen sulfide; 4-Hydroxyphenylacetate; Hypoxanthine; Taurine; Isobutyrate; L-Isoleucine; Myo-Inositol; KDO(2)-lipid IV(A); L-alanine-L-glutamate; L-Lactate; Undecaprenyl diphosphate; Nicotinate; NMN; Nitrite; N Ribosylnicotinamide C11H15N2O5; Nitrate; Uridine; Undecaprenyl diphosphate galactose-rhamnose-mannose-abequose-acetyl; Octanoate (n-C8:0); Propionate (n-C3:0); L-Prolinylglycine; Putrescine; Pyruvate; Sulfate; Urate; L-Valine; Urea; Salmochelin-S4-Fe-III; Salmochelin-S4; Sulfite; Sulfur; D-tartrate; Thymidine; Toluene; Thiosulfate; Undecaprenyl phosphate.

Boundary reactions, cytosol, leaves the system: P-Cresol; 5'-deoxyribose; Heme O; Lipoate (protein bound); Siroheme.